S-methyl-5-thio-α-D-ribose 1-phosphate degradation I

Organism: Zea mays Ms71
Source: MaizeGDB_E2P2_Ms71 E2P2 pathway table (computationally predicted pathway/genome database)

Steps:
1. S-methyl-5-thio-α-D-ribose 1-phosphate => 5-(methylsulfanyl)-ribulose 1-phosphate (EC 5.3.1.23; 5.3.1.23-RXN)
   enzyme: S-methyl-5-thioribose-1-phosphate isomerase, encoded by Zm00035ab173630
2. 5-(methylsulfanyl)-ribulose 1-phosphate => 5-(methylsulfanyl)-2,3-dioxopentyl 1-phosphate + H2O (EC 4.2.1.109; R145-RXN)
   enzyme: methylthioribulose 1-phosphate dehydratase, encoded by Zm00035ab130830, Zm00035ab175080
3. 5-(methylsulfanyl)-2,3-dioxopentyl 1-phosphate => H+ + 2-hydroxy-5-(methylsulfanyl)-3-oxopent-1-enyl 1-phosphate (EC 5.3.2.5; R82-RXN)
   no enzyme is linked to this step in the database
4. 2-hydroxy-5-(methylsulfanyl)-3-oxopent-1-enyl 1-phosphate + H2O => 1,2-dihydroxy-5-(methylsulfanyl)pent-1-en-3-one + phosphate (EC 3.1.3.87; R83-RXN)
   no enzyme is linked to this step in the database
5. 1,2-dihydroxy-5-(methylsulfanyl)pent-1-en-3-one + dioxygen => H+ + 4-(methylsulfanyl)-2-oxobutanoate + formate (EC 1.13.11.54; R147-RXN)
   enzyme: acireductone dioxygenase (Fe(2+)-requiring), encoded by Zm00035ab005040, Zm00035ab039110, Zm00035ab049350, Zm00035ab136860, Zm00035ab137650, Zm00035ab143030, Zm00035ab178200, Zm00035ab225590, Zm00035ab241020, Zm00035ab243160, Zm00035ab248390, Zm00035ab369030, Zm00035ab409140, Zm00035ab437010
6. 2-oxoglutaramate + L-methionine <=> L-glutamine + 4-(methylsulfanyl)-2-oxobutanoate (EC 2.6.1; RXN-15650)
   no enzyme is linked to this step in the database
7. 2-oxoglutaramate + H2O => 2-oxoglutarate + ammonium (EC 3.5.1.3, 3.5.1.111; RXN-13072)
   enzyme: omega-amidase, encoded by Zm00035ab006200, Zm00035ab416780

Genes (19): Zm00035ab173630, Zm00035ab130830, Zm00035ab175080, Zm00035ab005040, Zm00035ab039110, Zm00035ab049350, Zm00035ab136860, Zm00035ab137650, Zm00035ab143030, Zm00035ab178200, Zm00035ab225590, Zm00035ab241020, Zm00035ab243160, Zm00035ab248390, Zm00035ab369030, Zm00035ab409140, Zm00035ab437010, Zm00035ab006200, Zm00035ab416780

Identifier: PWY-4361
Pathway class: S-methyl-5-thio-α-D-ribose 1-phosphate Degradation
Part of: L-methionine salvage cycle II (plants)
Linked pathways: S-methyl-5-thio-α-D-ribose 1-phosphate -> S-methyl-5'-thioadenosine degradation II; L-methionine -> S-adenosyl-L-methionine biosynthesis

Summary (from the reference record of this pathway):
General Background Polyamines, organic molecules with multiple amino groups, are critical for proper regulation of the cell cycle, and are synthesized in large amounts in rapidly growing cells. During polyamine synthesis L-methionine is consumed through the utilization of S-adenosyl-L-methionine (SAM), in a reaction that releases S-methyl-5'-thioadenosine (MTA) (see the pathway spermidine biosynthesis I for an example). MTA is a strong inhibitor of polyamine biosynthesis and transmethylation reactions, and its concentration is tightly regulated. This control is achieved through the methionine salvage I (bacteria and plants) pathway, where MTA is recycled through a series of reactions that convert its 5-methylthio-D-ribose moiety to L-methionine. About This Pathway The methionine salvage pathway is found in a wide variety of organisms, including bacteria, protozoa, plants and mammals. It has been partially characterized for a number of organisms, including rat [PMID 7852397, 7068632, 7007366], plants, yeast [PMID 3906034], bacteria and protozal parasites [PMID 8585735, 11443076]. The best characterized pathway is from the Gram-negative bacterium Klebsiella pneumoniae [PMID 8694776, 11371200, 9880484, 7852397, 8227039]. However, the initial steps of the methionine salvage pathway, between S-methyl-5'-thioadenosine (MTA) and 5-methylthioribulose-1-phosphate (MTRP), are different between microorganisms (such as the bacteria Klebsiella pneumoniae [PMID 8694776] and Bacillus subtilis [PMID 12022921]), protozoa (such as Giardia intestinalis and Plasmodium falciparum [PMID 2854458]) and mammalian cells. This pathway shows the methionine salvage pathway utilized by most bacteria. In all cases, MTRP is subsequently recycled to L-methionine by the same route. This metabolic differences in the first step of the pathway are being exploited for developing new drugs targeted against pathogenic microorganisms that utilize the MTA nucleosidase-MTR kinase pathway [PMID 2854458, 2153115, 1929327]. MTRP is coverted to 5-(methylthio)-2,3-dioxopentyl phosphate by the extraction of a water molecule, and the later is converted to 1,2-dihydroxy-5-(methylthio)pent-1-en-3-one by the enzyme 2,3-diketo-5-methylthiopentyl-1-phosphate enolase, which at least in some strains, such as Bacillus subtilis, is a member of the RubisCO protein family [PMID 17352497]. 1,2-dihydroxy-5-(methylthio)pent-1-en-3-one can be oxidized to 2-oxo-4-methylthiobutanoate (KMTB) non-enzymatically in the presence of air [PMID 7852397]. However, in the cell this reaction is catalyzed by the enzyme acireductone dioxygenase [Ni(II)-requiring] [PMID 11371200, 9880484]. It is yet unknown whether the non-enzymatic reaction occurs in vivo [PMID 7852397]. 1,2-dihydroxy-5-(methylthio)pent-1-en-3-one can also be oxidized to formate and 3-S-methylmercaptopropionate, which is a shunt of the methionine salvage pathway (see methylthiopropionate biosynthesis) [PMID 11371200, 9880484, 7852397]. Interestingly, the two reactions are catalyzed by enzymes that share a common polypeptide sequence and differ only in the metal ion present. The Fe-ARD enzyme catalyzes the conversion to 2-oxo-4-methylthiobutanoate, while the Ni-ARD enzyme produces 3-S-methylmercaptopropionate [PMID 12022880]. The purpose of this off-pathway reaction is yet unknown; it may, however, provide a mechanism for regulating L-methionine levels in vivo [PMID 11371200]. This Pathway in Plants: In plants, this methionine recycling pathway is known as the MTA or Yang Cycle. While studying the production of ethylene in apple fruit tissue, Baur and Yang noted that, although methionine was in quantities sufficient for the production of ethylene only for a few hours, ethylene was being produced for months. Since no volatile sulfur was detected, it was postulated that it was recycled to replenish the methionine pool. It was later shown that the methylthio group of MTA was recycled to methionine via 5'-methylthioribose (MTR) and 5'-methylthioribose-1-phosphate (MTR-1-P). It was initially thought that this methylthio group was transferred to a four carbon acceptor molecule such as homoserine to regenerate methionine. Later studies however showed that in plants, like in yeast cells, rat liver and bacterial extracts, the ribose moiety of MTA was also incorporated into the 2-aminobutyrate moiety of methionine. In animals, MTA is also recycled to methionine but not through the production of MTR. Instead, MTA is phosphorolytically cleaved by MTA phosphorylase (EC 2.4.2.28) to yield MTR-1-P. Although the participation of α-keto-γ-methylthiobutyric acid (KMB) as an intermediate in the Yang Cycle has been demonstrated in avocado extracts, little is known of the exact nature of the intermediates involved in the rest of the cycle. Key Notes on the plant Enzymes: Few enzymes have been characterized in plants for this pathway, and even fewer have been characterized with nucleic and/or protein sequences. The section of the pathway from SAM to MTR is fairly well characterized with enzymes purified from several species: methionine-adenosyltransferases (SAM), ACC synthases, MTA nucleosidases and MTR kinases. The latter part of the pathway, leading to the formation of KMB, has proven elusive. The conversion of KMB to methionine appears to occur rapidly as KMB does not seem to accumulate in plants. Recently, an enzyme from rice catalyzing the Fe2+-acireductone dioxygenase step (EC 1.13.11.54) has been isolated. This enzyme appears to have a preference for Fe2+ rather than Ni2+ suggesting the enzyme might be involved mostly in the methionine salvage I (bacteria and plants) rather than the shunt pathway producing the cytotoxic compound 3-S-methylthiopropionate (methylthiopropionate biosynthesis) [PMID 16297065]. Review: [PMID 19946895]
